Organism: Caulobacter mirabilis. Proteins placed by automatic annotation (unreviewed entries).

Sub-pathway: pyridoxine 5'-phosphate from D-erythrose 4-phosphate
Step 4 of 5: 4-hydroxythreonine-4-phosphate dehydrogenase (EC 1.1.1.262). Genes: pdxA (CSW64_12870, A0A2D2AZ01)
  4-(phosphooxy)-L-threonine + NAD(+) = 3-amino-2-oxopropyl phosphate + CO2 + NADH [RHEA:32275]
Step 5 of 5: pyridoxine 5'-phosphate synthase (EC 2.6.99.2). Genes: pdxJ (CSW64_10115, A0A2D2AXK1)
  3-amino-2-oxopropyl phosphate + 1-deoxy-D-xylulose 5-phosphate = pyridoxine 5'-phosphate + phosphate + 2 H2O + H(+) [RHEA:15265]

Pathway: pyridoxine 5'-phosphate biosynthesis (cofactor biosynthesis) in Caulobacter mirabilis.
